[NiFe] hydrogenase maturation in Pseudoramibacter porci

Class: Protein modification. Proteins placed by automatic annotation (unreviewed entries).

Member. Genes: hypF (FYJ52_00820, A0A7X2NE81)
  C-terminal L-cysteinyl-[HypE protein] + carbamoyl phosphate + ATP + H2O = C-terminal S-carboxamide-L-cysteinyl-[HypE protein] + AMP + phosphate + diphosphate + H(+) [RHEA:55636]
